Glycine, serine and threonine metabolism in Candidatus Mycoplasma haemominutum 'Birmingham 1'
Subsystem of Path2Models BMID000000142702, a genome-scale metabolic model of Candidatus Mycoplasma haemominutum 'Birmingham 1'. It holds 1 reaction and 1 gene.
The model assigns no subsystems; reactions are grouped by the KEGG pathway of their KEGG reaction, so a group may be only a fragment of its pathway. Arrows are two-way because the pipeline did not curate directions.

1. 2-Phospho-D-glycerate 2,3-phosphomutase (MNXR4195_i), EC 5.4.2.1, 5.4.2.4
   3-phospho-D-glycerate ⇌ 2-phospho-D-glycerate  (intracellular)
   Genes: MHM_00390
   KEGG R01518